Organism: Carnobacterium divergens DSM 20623. Proteins placed by automatic annotation (unreviewed entries).

Sub-pathway: AMP from ADP
Step 1 of 1: adenylate kinase (EC 2.7.4.3). Genes: adk (IV74_GL000596, A0A0R2I5D6)
  AMP + ATP = 2 ADP [RHEA:12973]

Sub-pathway: AMP from adenine
Step 1 of 1: adenine phosphoribosyltransferase (EC 2.4.2.7). Genes: apt (IV74_GL001330, A0A0R2I2Y3)
  AMP + diphosphate = 5-phospho-alpha-D-ribose 1-diphosphate + adenine [RHEA:16609]

Pathway: AMP biosynthesis via salvage pathway (purine metabolism) in Carnobacterium divergens DSM 20623.
